Organism: Quercus lobata
Source: MapMan bin assignment (PLAZA 5.0)

Genes assigned to this bin (2):
- LOC115987096 (nucleosome assembly protein 1;3-like)
- LOC115987090 (uncharacterized LOC115987090)

MapMan bin: Photosynthesis > photophosphorylation > cytochrome b6/f complex > assembly > assembly factor (HCF153)
Identifier: 1.1.2.9.3
Parent bin: Photosynthesis > photophosphorylation > cytochrome b6/f complex > assembly
